MapMan bin: Protein homeostasis > ubiquitin-proteasome system > 26S proteasome > 19S regulatory particle > base subcomplex > regulatory component RPT1
Species: Solanum lycopersicum
Database: MapMan bin assignment (MapMan store resource 539)
Identifier: 19.2.5.2.1.1
Parent bin: Protein homeostasis > ubiquitin-proteasome system > 26S proteasome > 19S regulatory particle > base subcomplex

Genes assigned to this bin (2):
- LOC101262927 (26S proteasome regulatory subunit 7 homolog A)
- LOC101268371 (26S proteasome regulatory subunit 7 homolog A)
